Organism: Ananas comosus
Source: MapMan bin assignment (PLAZA 5.0)

Subgroup 1 (7):
Aco002116, Aco003063, Aco003537, Aco007409, Aco011021, LOC109719308, LOC109720161

LRR-X families (15):
- Aco003435
- Aco003845
- Aco005689
- Aco007916
- Aco013960
- Aco017090
- Aco017367
- Aco026431
- LOC109703550 (phytosulfokine receptor 1-like)
- LOC109712409 (phytosulfokine receptor 2)
- LOC109715513 (leucine-rich repeat receptor-like tyrosine-protein kinase PXC3)
- LOC109721185 (serine/threonine-protein kinase BRI1-like 2)
- LOC109721997 (systemin receptor SR160-like)
- LOC109723311 (probable serine/threonine-protein kinase At1g01540)
- LOC109723483 (probable inactive receptor kinase At1g27190)

Subgroup 3 (20):
- Aco003345
- Aco004805
- Aco004994
- Aco009362
- Aco009838
- Aco014357
- Aco014629
- Aco017756
- Aco018064
- Aco022062
- Aco026581
- LOC109706493 (probable LRR receptor-like serine/threonine-protein kinase At4g26540)
- LOC109706704 (receptor-like protein kinase)
- LOC109707083 (receptor-like protein kinase 2)
- LOC109712524 (MDIS1-interacting receptor like kinase 1-like)
- LOC109715282 (leucine-rich repeat receptor-like serine/threonine-protein kinase BAM1)
- LOC109715502 (leucine-rich repeat receptor-like serine/threonine-protein kinase At1g17230)
- LOC109716005 (probable LRR receptor-like serine/threonine-protein kinase At4g26540)
- LOC109717067 (leucine-rich repeat receptor-like serine/threonine-protein kinase BAM3)
- LOC109722855 (leucine-rich repeat receptor-like serine/threonine-protein kinase BAM1)

Subgroup 4 (19):
Aco005541, Aco005904, Aco008848, Aco009853, Aco009860, Aco009870, Aco009877, Aco011580, Aco014813, Aco016265, Aco019697, Aco029792, LOC109707015, LOC109708315, LOC109715083, LOC109715994, LOC109719362, LOC109722626, LOC109724792

LRR-XIII families (4):
- Aco002132
- Aco023274
- LOC109714144 (LRR receptor-like serine/threonine-protein kinase FEI 1)
- LOC109716511 (receptor-like serine/threonine-protein kinase At1g78530)

Subgroup 6 (2):
LOC109706939, LOC109714887

Subgroup 7 (3):
Aco003902, Aco004856, Aco009964

Subgroup 8 (10):
- LOC109715364 (probable receptor-like protein kinase At5g61350)
- Aco014821
- Aco018669
- LOC109708926 (receptor-like protein kinase HERK 1)
- Aco001484
- Aco002557
- LOC109713327 (probable receptor-like protein kinase At1g30570)
- LOC109712164 (probable receptor-like protein kinase At4g39110)
- Aco016615
- Aco014392

Subgroup 9 (17):
- Aco014466
- Aco018429
- Aco006364
- Aco014462
- Aco007707
- Aco021964
- Aco018427
- Aco028002
- LOC109709467 (cysteine-rich receptor-like protein kinase 6)
- LOC109709468 (putative receptor-like protein kinase At4g00960)
- Aco018430
- LOC109722420 (putative receptor-like protein kinase At4g00960)
- Aco014458
- LOC109708410 (cysteine-rich receptor-like protein kinase 2)
- LOC109722419 (putative receptor-like protein kinase At4g00960)
- Aco029183
- LOC109717259 (cysteine-rich receptor-like protein kinase 2)

Subgroup 10 (7):
- Aco006364
- Aco010011
- Aco010158
- Aco018574
- LOC109716342 (receptor-like serine/threonine-protein kinase ALE2)
- LOC109723669 (probable serine/threonine-protein kinase PBL7)
- LOC109727582 (receptor-like serine/threonine-protein kinase ALE2)

Subgroup 11 (25):
Aco002345 Aco002675 Aco003076 Aco005823 Aco007177 Aco008603 Aco008608 Aco008610 Aco008616 Aco008617 Aco014164 Aco015802 Aco015805 Aco019627 Aco028721 Aco031782 LOC109711281 LOC109715178 LOC109715198 LOC109715199 LOC109720747 LOC109724302 LOC109728212 LOC109728355 LOC109728356

Subgroup 12 (10):
Aco004078 Aco012092 LOC109724621 Aco004315 LOC109711789 Aco027090 Aco004119 Aco001161 Aco009586 Aco010705

Subgroup 13 (6):
Aco017453 Aco021483 Aco021489 Aco021703 Aco023896 Aco024823

Subgroup 14 (10):
Aco004658, Aco006695, Aco011559, Aco016201, LOC109707424, LOC109718467, LOC109722521, LOC109724960, LOC109725100, LOC109727625

Subgroup 15 (10):
- Aco008644
- LOC109709398 (putative proline-rich receptor-like protein kinase PERK6)
- LOC109716434 (proline-rich receptor-like protein kinase PERK8)
- LOC109710438 (proline-rich receptor-like protein kinase PERK8)
- LOC109716803 (proline-rich receptor-like protein kinase PERK1)
- LOC109722117 (proline-rich receptor-like protein kinase PERK3)
- LOC109711078 (proline-rich receptor-like protein kinase PERK1)
- LOC109721974 (proline-rich receptor-like protein kinase PERK8)
- LOC109716849 (proline-rich receptor-like protein kinase PERK1)
- LOC109710759 (proline-rich receptor-like protein kinase PERK4)

Subgroup 16 (2):
Aco011324, LOC109719075

G-Lectin families (21):
- Aco000390
- Aco004308
- Aco014896
- Aco029933
- LOC109713439 (G-type lectin S-receptor-like serine/threonine-protein kinase SD3-1)
- Aco014155
- Aco004307
- Aco014436
- Aco014435
- Aco014440
- Aco008478
- LOC109710054 (probable receptor-like protein kinase At5g20050)
- Aco001333
- Aco021383
- LOC109709574 (receptor-like serine/threonine-protein kinase SD1-8)
- Aco008481
- Aco021385
- Aco004306
- Aco009110
- Aco009739
- LOC109715877 (G-type lectin S-receptor-like serine/threonine-protein kinase At1g34300)

Subgroup 18 (20):
- Aco000815
- Aco010104
- Aco010471
- Aco013318
- Aco013932
- Aco017269
- Aco019497
- Aco022629
- Aco022630
- Aco030594
- LOC109707006 (wall-associated receptor kinase 2-like)
- LOC109707450 (putative wall-associated receptor kinase-like 16)
- LOC109707456 (wall-associated receptor kinase 2-like)
- LOC109707520 (wall-associated receptor kinase 3-like)
- LOC109707522 (wall-associated receptor kinase 5-like)
- LOC109708002 (wall-associated receptor kinase 2-like)
- LOC109708395 (wall-associated receptor kinase-like 20)
- LOC109709392 (wall-associated receptor kinase 5-like)
- LOC109712649 (wall-associated receptor kinase-like 14)
- LOC109727325 (wall-associated receptor kinase 2-like)

Subgroup 19 (4):
- Aco003455
- Aco004806
- Aco003345
- Aco001558

Subgroup 20 (1):
LOC109723223

URK families (5):
LOC109713153 LOC109726157 LOC109707896 Aco017692 Aco015287

Subgroup 22 (24):
Aco000141, Aco001035, Aco011102, Aco018421, Aco024378, LOC109707045, LOC109707533, LOC109713369, LOC109717433, LOC109718348, LOC109718459, LOC109719191, LOC109722722, LOC109724011, LOC109724042, LOC109725158, LOC109725289, LOC109725639, LOC109725890, LOC109726656, LOC109727051, LOC109727448, LOC109728143, LOC109728913

Subgroup 23 (36):
Aco001079, Aco003437, Aco006025, Aco006170, Aco007358, Aco009694, Aco011370, Aco013704, Aco015231, Aco016410, Aco018099, Aco020615, Aco025759, LOC109703490, LOC109706532, LOC109709676, LOC109710809, LOC109711018, LOC109711492, LOC109713074, LOC109714365, LOC109716790, LOC109717490, LOC109718087, LOC109718584,
LOC109720212, LOC109720434, LOC109720924, LOC109721284, LOC109722393, LOC109724605, LOC109724734, LOC109724883, LOC109726179, LOC109726387, LOC109726606

MLK families (4):
Aco016509 LOC109722345 LOC109724718 Aco004384

Subgroup 25 (1):
Aco005957

Receptor-like (1):
LOC109728251

Receptor-like (7):
Aco000483, Aco022391, LOC109712591, LOC109713917, LOC109720252, LOC109725844, LOC109728905

Receptor-like (7):
Aco014550, Aco016604, Aco018219, LOC109717301, LOC109717891, LOC109720902, LOC109728098

Receptor-like (8):
Aco006512, Aco018791, Aco019476, Aco030551, LOC109719998, LOC109721006, LOC109723479, LOC109725668

RLCK-VII receptor-like families (43):
- Aco000177
- Aco000964
- Aco007424
- Aco007481
- Aco009194
- Aco009383
- Aco010209
- Aco011034
- Aco011837
- Aco011946
- Aco012464
- Aco012932
- Aco013031
- Aco014517
- Aco017041
- Aco019962
- Aco022783
- Aco025724
- Aco027705
- Aco027970
- LOC109706475 (serine/threonine-protein kinase RIPK-like)
- LOC109708960 (serine/threonine-protein kinase PBL27-like)
- LOC109709243 (probable serine/threonine-protein kinase PBL10)
- LOC109710403 (serine/threonine-protein kinase PBS1-like)
- LOC109711212 (serine/threonine-protein kinase RIPK-like)
- LOC109712069 (probable serine/threonine-protein kinase PIX7)
- LOC109714975 (probable serine/threonine-protein kinase PBL19)
- LOC109717311 (probable serine/threonine-protein kinase PIX7)
- LOC109717764 (probable serine/threonine-protein kinase PBL17)
- LOC109719393 (probable serine/threonine-protein kinase PBL8)
- LOC109719717 (probable serine/threonine-protein kinase PBL11)
- LOC109720460 (probable serine/threonine-protein kinase PBL7)
- LOC109721217 (probable serine/threonine-protein kinase PBL3)
- LOC109721346 (probable serine/threonine-protein kinase PBL16)
- LOC109721824 (serine/threonine-protein kinase RIPK-like)
- LOC109723650 (probable serine/threonine-protein kinase PBL9)
- LOC109724221 (serine/threonine-protein kinase PBL27)
- LOC109724237 (probable serine/threonine-protein kinase PBL2)
- LOC109725806 (serine/threonine-protein kinase RIPK-like)
- LOC109726516 (serine/threonine-protein kinase PBS1-like)
- LOC109726937 (probable serine/threonine-protein kinase PBL21)
- LOC109727275 (probable serine/threonine-protein kinase PBL19)
- LOC109727906 (probable serine/threonine-protein kinase PBL25)

RLCK-VIII receptor-like families (9):
Aco000697, Aco004693, Aco008069, Aco011412, Aco014789, Aco021993, LOC109721822, LOC109725661, LOC109729003

RLCK-IX receptor-like families (16):
LOC109711968, Aco001451, Aco006559, Aco012123, LOC109714025, LOC109714159, Aco002424, Aco015245, Aco015064, Aco009315, Aco015244, Aco010615, Aco026421, LOC109707574, Aco005890, Aco011612

Subgroup 33 (2):
LOC109707129, LOC109728572

Receptor-like (3):
LOC109720518, LOC109724608, LOC109726955

Receptor-like (2):
Aco006472 Aco017737

Receptor-like (6):
- Aco000489
- Aco009311
- Aco010263
- Aco011823
- Aco014133
- Aco018845

Receptor-like (2):
Aco007566, LOC109707992

Receptor-like (6):
- Aco008248
- Aco011502
- LOC109703691 (PTI1-like tyrosine-protein kinase At3g15890)
- LOC109719334 (PTI1-like tyrosine-protein kinase At3g15890)
- LOC109724863 (PTI1-like tyrosine-protein kinase At3g15890)
- LOC109728658 (PTI1-like tyrosine-protein kinase At3g15890)

Receptor-like (4):
- Aco015389
- LOC109706691 (rust resistance kinase Lr10-like)
- LOC109719560 (G-type lectin S-receptor-like serine/threonine-protein kinase At1g34300)
- LOC109723475 (rust resistance kinase Lr10-like)

Subgroup 40 (6):
- LOC109720237 (protein STRUBBELIG-RECEPTOR FAMILY 3-like)
- Aco008318
- Aco009518
- Aco015673
- Aco024003
- LOC109721261 (protein STRUBBELIG-RECEPTOR FAMILY 7-like)

LRR-VI families (15):
Aco000387, Aco003648, Aco007071, Aco007599, Aco009845, Aco024336, Aco031071, LOC109703609, LOC109709222, LOC109710139, LOC109713071, LOC109717434, LOC109719747, LOC109723228, LOC109724507

Subgroup 42 (8):
Aco017090, LOC109720820, LOC109719144, LOC109727790, LOC109715983, Aco016595, LOC109723715, LOC109714452

LRR-VIII families (13):
Aco026375, Aco007154, Aco011178, Aco014904, Aco014798, Aco001667, Aco004296, LOC109708819, Aco007136, Aco006620, Aco024620, Aco003410, Aco005595

Subgroup 44 (4):
- Aco013416
- Aco022209
- LOC109710990 (receptor protein kinase TMK1-like)
- LOC109726326 (receptor protein kinase TMK1-like)

MapMan bin: Protein modification > phosphorylation > TKL protein kinase superfamily
Identifier: 18.4.1
Parent bin: Protein modification > phosphorylation
Child terms with annotated genes: Protein modification > phosphorylation > TKL protein kinase superfamily > protein kinase (LRR-I) (7); Protein modification > phosphorylation > TKL protein kinase superfamily > LRR-X protein kinase families (15); Protein modification > phosphorylation > TKL protein kinase superfamily > protein kinase (LRR-XI) (20); Protein modification > phosphorylation > TKL protein kinase superfamily > protein kinase (LRR-XII) (19); Protein modification > phosphorylation > TKL protein kinase superfamily > LRR-XIII protein kinase families (4); Protein modification > phosphorylation > TKL protein kinase superfamily > protein kinase (LRR-XIV) (2); Protein modification > phosphorylation > TKL protein kinase superfamily > protein kinase (LRR-XV) (3); Protein modification > phosphorylation > TKL protein kinase superfamily > protein kinase (CrlRLK1) (10); Protein modification > phosphorylation > TKL protein kinase superfamily > protein kinase (DUF26) (17); Protein modification > phosphorylation > TKL protein kinase superfamily > protein kinase (Extensin) (7); Protein modification > phosphorylation > TKL protein kinase superfamily > protein kinase (L-lectin) (25); Protein modification > phosphorylation > TKL protein kinase superfamily > protein kinase (LRR-II) (10); Protein modification > phosphorylation > TKL protein kinase superfamily > protein kinase (LRK10-1-like) (6); Protein modification > phosphorylation > TKL protein kinase superfamily > protein kinase (LysM) (10); Protein modification > phosphorylation > TKL protein kinase superfamily > protein kinase (PERK) (10); Protein modification > phosphorylation > TKL protein kinase superfamily > protein kinase (RKF3) (2); Protein modification > phosphorylation > TKL protein kinase superfamily > G-Lectin protein kinase families (21); Protein modification > phosphorylation > TKL protein kinase superfamily > protein kinase (WAK/WAKL) (20); Protein modification > phosphorylation > TKL protein kinase superfamily > protein kinase (Crinkly-like) (4); Protein modification > phosphorylation > TKL protein kinase superfamily > protein kinase (C-Lectin) (1); Protein modification > phosphorylation > TKL protein kinase superfamily > URK kinase families (5); Protein modification > phosphorylation > TKL protein kinase superfamily > protein kinase (LRR-III) (24); Protein modification > phosphorylation > TKL protein kinase superfamily > protein kinase (MAP3K-RAF) (36); Protein modification > phosphorylation > TKL protein kinase superfamily > MLK protein kinase families (4); Protein modification > phosphorylation > TKL protein kinase superfamily > protein kinase (PERK-related) (1); Protein modification > phosphorylation > TKL protein kinase superfamily > receptor-like protein kinase (RLCK-II) (1); Protein modification > phosphorylation > TKL protein kinase superfamily > receptor-like protein kinase (RLCK-IV) (7); Protein modification > phosphorylation > TKL protein kinase superfamily > receptor-like protein kinase (RLCK-V) (7); Protein modification > phosphorylation > TKL protein kinase superfamily > receptor-like protein kinase (RLCK-VI) (8); Protein modification > phosphorylation > TKL protein kinase superfamily > RLCK-VII receptor-like protein kinase families (43); Protein modification > phosphorylation > TKL protein kinase superfamily > RLCK-VIII receptor-like protein kinase families (9); Protein modification > phosphorylation > TKL protein kinase superfamily > RLCK-IX receptor-like protein kinase families (16); Protein modification > phosphorylation > TKL protein kinase superfamily > protein kinase (LRR-IV) (2); Protein modification > phosphorylation > TKL protein kinase superfamily > receptor-like protein kinase (RLCK-X) (3); Protein modification > phosphorylation > TKL protein kinase superfamily > receptor-like protein kinase (RLCK-XI) (2); Protein modification > phosphorylation > TKL protein kinase superfamily > receptor-like protein kinase (RLCK-XII) (6); Protein modification > phosphorylation > TKL protein kinase superfamily > receptor-like protein kinase (RLCK-XIII) (2); Protein modification > phosphorylation > TKL protein kinase superfamily > receptor-like protein kinase (RLCK-XV) (6); Protein modification > phosphorylation > TKL protein kinase superfamily > receptor-like protein kinase (RLCK-Os) (4); Protein modification > phosphorylation > TKL protein kinase superfamily > protein kinase (LRR-V) (6); Protein modification > phosphorylation > TKL protein kinase superfamily > LRR-VI protein kinase families (15); Protein modification > phosphorylation > TKL protein kinase superfamily > protein kinase (LRR-VII) (8); Protein modification > phosphorylation > TKL protein kinase superfamily > LRR-VIII protein kinase families (13); Protein modification > phosphorylation > TKL protein kinase superfamily > protein kinase (LRR-IX) (4)
